EPO
Organism: Canis lupus familiaris
Protein name: Erythropoietin

Receptors in cell-cell communication lists:
1. CRLF3: listed by ConnectomeDB2025; inferred from the human pair; PMID 37168680
2. EPHB4: listed by ConnectomeDB2025; inferred from the human pair; PMID 26481148
3. EPOR (Erythropoietin receptor): listed by ConnectomeDB2025; inferred from the human pair; PMID 10318834, 11124255, 9442088, 9808045